L-asparagine biosynthesis in Acidilutibacter cellobiosedens

Class: Amino-acid biosynthesis. Proteins placed by automatic annotation (unreviewed entries).

Sub-pathway: L-asparagine from L-aspartate (ammonia route)
Step 1 of 1: aspartate--ammonia ligase (EC 6.3.1.1). Genes: asnA (EQM13_07200, A0A410QC00)
  L-aspartate + NH4(+) + ATP = L-asparagine + AMP + diphosphate + H(+) [RHEA:11372]
